A KEGG organism pathway
Organism: Gordonia otitidis (Prokaryotes > Bacteria > Actinomycetota > Gordonia)
Genes are placed on KEGG's reference pathway by orthology. The organism may not use every step.

Genes:
  nth (LK459_06715): endonuclease III [K10773; EC 3.2.2.-, 4.2.99.18]
  LK459_18385: uracil-DNA glycosylase [K03648; EC 3.2.2.27]
  LK459_13980: A/G-specific adenine glycosylase [K03575; EC 3.2.2.31]
  LK459_04140: DNA-3-methyladenine glycosylase [K03652; EC 3.2.2.21]
  mutM (LK459_00370): bifunctional DNA-formamidopyrimidine glycosylase/DNA-(apurinic or apyrimidinic site) lyase [K10563; EC 3.2.2.23, 4.2.99.18]
  LK459_03855: Fpg/Nei family DNA glycosylase [K10563; EC 3.2.2.23, 4.2.99.18]
  LK459_00530: Fpg/Nei family DNA glycosylase [K05522; EC 3.2.2.-, 4.2.99.18]
  LK459_01700: DNA glycosylase [K05522; EC 3.2.2.-, 4.2.99.18]
  LK459_17330: helix-turn-helix domain-containing protein [K13529; EC 3.2.2.21]
  LK459_13120: DNA-3-methyladenine glycosylase I [K01246; EC 3.2.2.20]
  mug (LK459_20420): G/U mismatch-specific DNA glycosylase [K03649; EC 3.2.2.28]
  LK459_07105: uracil-DNA glycosylase [K21929; EC 3.2.2.27]
  xth (LK459_01880): exodeoxyribonuclease III [K01142; EC 3.1.11.2]
  xth (LK459_15675): exodeoxyribonuclease III [K01142; EC 3.1.11.2]
  LK459_20295: endonuclease/exonuclease/phosphatase family protein [K01142; EC 3.1.11.2]
  LK459_11100: deoxyribonuclease IV [K01151; EC 3.1.21.2]
  polA (LK459_19945): DNA polymerase I [K02335; EC 2.7.7.7]
  ligA (LK459_18145): NAD-dependent DNA ligase LigA [K01972; EC 6.5.1.2]

This pathway is Base excision repair - Gordonia otitidis.
KEGG pathway goi03410
Class: Genetic Information Processing > Replication and repair

Base excision repair (BER) is the predominant DNA damage repair pathway for the processing of small base lesions, derived from oxidation and alkylation damages. BER is normally defined as DNA repair initiated by lesion-specific DNA glycosylases and completed by either of the two sub-pathways: short-patch BER where only one nucleotide is replaced and long-patch BER where 2-13 nucleotides are replaced. Each sub-pathway of BER relies on the formation of protein complexes that assemble at the site of the DNA lesion and facilitate repair in a coordinated fashion. This process of complex formation appears to provide an increase in specificity and efficiency to the BER pathway, thereby facilitating the maintenance of genome integrity by preventing the accumulation of highly toxic repair intermediates.
